EMBL GEMs Streptobacillus felis 131000547: Nucleotide Metabolism
Organism: Streptobacillus felis 131000547
3 reactions and 2 genes.
The model file names no subsystems; reactions are grouped by the subsystem or pathway that their identifiers have in BiGG, VMH, KEGG or MetaCyc, so a group may be only a fragment of its pathway.

- AMP + Inorganic triphosphate ⇌ ADP + Diphosphate in the cytosol. Adenylate kinase (Inorganic triphosphate) (EC 2.7.4.3), encoded by WP_067323045.1.
- ATP + Ammonium + UTP → ADP + CTP + 2 H+ + Phosphate in the cytosol. CTP synthase  NH3 (EC 6.3.4.2), encoded by WP_067320443.1.
- H+ + H2O + 5-Methylcytosine ⇌ Ammonium + Thymine in the cytosol. 5-Methylcytosine aminohydrolase (EC 3.5.4.1), no gene assigned.

Genes: WP_067323045.1, WP_067320443.1